Exiguobacterium mexicanum PL221A

Carbohydrate-active enzymes of this genome, by CAZy family (locus or protein name [GenBank protein]).
Taxonomy ID: 340146
Lineage: cellular organisms; Bacteria; Bacillati; Bacillota; Bacilli; Caryophanales; Caryophanales incertae sedis; Caryophanales Family XII. Incertae Sedis; Exiguobacterium
Glycoside Hydrolases (GH) in 44 proteins; GlycosylTransferases (GT) in 29 proteins; Polysaccharide Lyases (PL) in 1 proteins; Carbohydrate Esterases (CE) in 5 proteins; Carbohydrate-Binding Modules (CBM) in 10 proteins

GH1
  ABKJ26_12965 [XCA83099.1]
  ABKJ26_07565 (BglA) [XCA84947.1]
  ABKJ26_12940 [XCA83094.1]
  ABKJ26_07010 [XCA84839.1]
  ABKJ26_03200 [XCA84112.1]
  ABKJ26_14510 [XCA83382.1]
  ABKJ26_14465 [XCA83374.1]
GH3
  ABKJ26_01950 [XCA83871.1]
  ABKJ26_15045 [XCA83487.1]
  ABKJ26_13120 [XCA85034.1]
GH4
  ABKJ26_02850 [XCA84043.1]
  ABKJ26_01390 [XCA83761.1]
GH13
  ABKJ26_14190 [XCA83321.1]
  ABKJ26_02105 [XCA83901.1]
  ABKJ26_11155 [XCA82781.1]
  ABKJ26_01935 (AmyS) [XCA83869.1]
  ABKJ26_06020 [XCA84653.1]
  ABKJ26_13110 [XCA83128.1]
  ABKJ26_04240 (TreC) [XCA84314.1]
  ABKJ26_02990 [XCA84070.1]
  ABKJ26_14730 [XCA83424.1]
  ABKJ26_12405 [XCA83000.1]
GH16+CBM4+CBM4+CBM4
  ABKJ26_14995 [XCA83477.1]
GH31
  ABKJ26_01560 [XCA83794.1]
GH32
  ABKJ26_02760 [XCA84026.1]
  ABKJ26_07925 [XCA82155.1]
  ABKJ26_02490 [XCA83974.1]
GH36
  ABKJ26_03135 [XCA84099.1]
GH42
  ABKJ26_03130 [XCA84098.1]
GH57+GT4
  ABKJ26_06065 (fragment) [XCA84661.1]
GH65
  ABKJ26_11130 [XCA82776.1]
GH73
  ABKJ26_06390 [XCA85000.1]
  ABKJ26_12205 [XCA82964.1]
GH94
  ABKJ26_13115 [XCA83129.1]
GH170
  ABKJ26_02005 [XCA83881.1]
GH171
  ABKJ26_03760 [XCA84980.1]
GHnc
  ABKJ26_02340 [XCA83946.1]
  ABKJ26_07160 [XCA84868.1]
  ABKJ26_01275 [XCA83740.1]
GT2
  ABKJ26_03255 [XCA84123.1]
  ABKJ26_03355 (PgaC) [XCA84143.1]
  ABKJ26_14245 [XCA83331.1]
  ABKJ26_11210 [XCA82792.1]
  ABKJ26_03280 [XCA84128.1]
  ABKJ26_07075 [XCA84852.1]
  ABKJ26_03215 [XCA84115.1]
  ABKJ26_05110 [XCA84480.1]
  ABKJ26_03655 [XCA84201.1]
GT4
  ABKJ26_03060 [XCA84084.1]
  ABKJ26_03275 [XCA84127.1]
  ABKJ26_04680 [XCA84398.1]
  ABKJ26_01295 (PelF) [XCA83744.1]
  ABKJ26_03260 [XCA84124.1]
  ABKJ26_03040 [XCA84080.1]
  ABKJ26_04675 [XCA84985.1]
  ABKJ26_08645 (BshA) [XCA82294.1]
GT4+GT4
  ABKJ26_03670 [XCA84204.1]
GT5
  ABKJ26_11485 (GlgA) [XCA82843.1]
GT28
  ABKJ26_09530 (MurG) [XCA82465.1]
GT35
  ABKJ26_11480 [XCA82842.1]
GT51
  ABKJ26_11500 [XCA82846.1]
  ABKJ26_05385 [XCA84534.1]
  ABKJ26_08565 [XCA82278.1]
GT119
  ABKJ26_09695 [XCA82497.1]
  ABKJ26_09950 [XCA82547.1]
GT122
  ABKJ26_03285 [XCA84129.1]
GTnc
  ABKJ26_03310 [XCA84134.1]
PLnc
  ABKJ26_14755 [XCA83429.1]
CE4
  ABKJ26_03345 [XCA84141.1]
  ABKJ26_03210 [XCA84114.1]
CE4+CBM50+CBM50
  ABKJ26_14300 [XCA83342.1]
CE9
  ABKJ26_12550 (NagA) [XCA83029.1]
CE14
  ABKJ26_08650 (Bshb1) [XCA82295.1]
CBM34+GH13
  ABKJ26_11175 [XCA82785.1]
CBM41+CBM41+CBM48+GH13
  ABKJ26_03830 (PulA) [XCA84234.1]
CBM41+GH13
  ABKJ26_00060 [XCA83541.1]
CBM48+GH13
  ABKJ26_05255 (PulA) [XCA84508.1]
  ABKJ26_13735 (PulA) [XCA83232.1]
CBM50
  ABKJ26_03390 [XCA84150.1]
CBM50+CBM50
  ABKJ26_07520 [XCA84938.1]